Coenzyme A biosynthesis in Legionella bozemanae

Class: Cofactor biosynthesis. Proteins placed by automatic annotation (unreviewed entries).

Sub-pathway: CoA from (R)-pantothenate
Step 1 of 5: pantothenate kinase (EC 2.7.1.33). Genes: coaX (Lboz_2796, A0A0W0RJI4)
  (R)-pantothenate + ATP = (R)-4'-phosphopantothenate + ADP + H(+) [RHEA:16373]
Step 3 of 5: phosphopantothenoylcysteine decarboxylase (EC 4.1.1.36); phosphopantothenate--cysteine ligase (CTP) (EC 6.3.2.5). Genes: dfp (Lboz_0388, A0A0W0S2I4)
  N-[(R)-4-phosphopantothenoyl]-L-cysteine + H(+) = (R)-4'-phosphopantetheine + CO2 [RHEA:16793]
  (R)-4'-phosphopantothenate + L-cysteine + CTP = N-[(R)-4-phosphopantothenoyl]-L-cysteine + CMP + diphosphate + H(+) [RHEA:19397]
Step 4 of 5: pantetheine-phosphate adenylyltransferase (EC 2.7.7.3). Genes: coaD (Lboz_0348, A0A0W0S1S7)
  (R)-4'-phosphopantetheine + ATP + H(+) = 3'-dephospho-CoA + diphosphate [RHEA:19801]
Step 5 of 5: dephospho-CoA kinase (EC 2.7.1.24). Genes: coaE (Lboz_2225, A0A0W0RR79)
  3'-dephospho-CoA + ATP = ADP + CoA + H(+) [RHEA:18245]
